L-serine biosynthesis in Macaca mulatta

Class: Amino-acid biosynthesis. Proteins placed by automatic annotation (unreviewed entries).

Sub-pathway: L-serine from 3-phospho-D-glycerate
Step 1 of 3: phosphoglycerate dehydrogenase (EC 1.1.1.95); 2-oxoglutarate reductase (EC 1.1.1.399); (S)-malate dehydrogenase (NAD(+), oxaloacetate-forming) (EC 1.1.1.37). Genes: PHGDH (F7DRL6)
  (2R)-3-phosphoglycerate + NAD(+) = 3-phosphooxypyruvate + NADH + H(+) [RHEA:12641]
  (R)-2-hydroxyglutarate + NAD(+) = 2-oxoglutarate + NADH + H(+) [RHEA:49612]
  (S)-malate + NAD(+) = oxaloacetate + NADH + H(+) [RHEA:21432]
Step 2 of 3: phosphoserine transaminase (EC 2.6.1.52). Genes: PSAT1 (F7H2J6)
  O-phospho-L-serine + 2-oxoglutarate = 3-phosphooxypyruvate + L-glutamate [RHEA:14329]
Step 3 of 3: phosphoserine phosphatase (EC 3.1.3.3). Genes: LOC715687 (A0A1D5Q3B0)
  O-phospho-L-serine + H2O = L-serine + phosphate [RHEA:21208]
  O-phospho-D-serine + H2O = D-serine + phosphate [RHEA:24873]
Step 3 of 3: phosphoserine phosphatase (EC 3.1.3.3). Genes: PSPH (H9EUT1)
  O-phospho-D-serine + H2O = D-serine + phosphate [RHEA:24873]
  O-phospho-L-serine + H2O = L-serine + phosphate [RHEA:21208]

Not placed at a step:
Other members. Genes: PSAT1 (H9FTM2), PSPH (A0ACM8R9P2)
